Viral life cycle - HIV-1 - Drosophila serrata
KEGG pathway dsr03250
Organism: Drosophila serrata (Eukaryotes > Animals > Insects > Diptera)
Derived from the reference map by orthology, which does not show that the pathway is active here.
Class: Genetic Information Processing > Information processing in viruses

Interactions and regulation (reference wiring, genes placed by orthology):
- Key: -> activation, -| inhibition, => induced expression, =| repressed expression, --- binding, -+- dissociation, ..> indirect effect, -/- lost interaction, ... state change.
- Hrs --- TSG101
- Tnpo-SR --- Cpsf6
- Cpsf6 --- Tnpo-SR
- Ran/110181760 [RAN]/110187897 [RAN] --- emb
- Cdk9 phosphorylates Nelf-A group (Nelf-A, NELF-B, TH1, Nelf-E) and spt4/Spt5

Genes:
- BicD (110184827): LOW QUALITY PROTEIN: protein bicaudal D [K18739]
- fal (110190178): deoxynucleoside triphosphate triphosphohydrolase SAMHD1 homolog [K22544; EC 3.1.5.-]
- Jasper (110186178): PC4 and SFRS1-interacting protein [K25057]
- dod (110176121): putative peptidyl-prolyl cis-trans isomerase dodo [K09578; EC 5.2.1.8]
- Snr1 (110177216): SWI/SNF-related matrix-associated actin-dependent regulator of chromatin subfamily B member 1 [K11648]
- Cpsf6 (110191083): LOW QUALITY PROTEIN: cleavage and polyadenylation specificity factor subunit CG7185 [K14398]
- Tnpo-SR (110182319): transportin-3 isoform X1 [K15436]
- Nup358 (110186871): E3 SUMO-protein ligase RanBP2 [K12172; EC 2.3.2.-]
- Nup153 (110181641): nuclear pore complex protein Nup153 isoform X1 [K14296]
- nej (110176008): LOW QUALITY PROTEIN: CREB-binding protein [K04498; EC 2.3.1.48]
- Gcn5 (110190754): LOW QUALITY PROTEIN: histone acetyltransferase KAT2A [K06062; EC 2.3.1.48]
- Cdk9 (110177574): cyclin-dependent kinase 9 [K02211; EC 2.7.11.22, 2.7.11.23]
- CycT (110185175): cyclin-T [K15188]
- Su(Tpl) (110178934): RNA polymerase II elongation factor Ell [K15183]
- ear (110188242): protein AF-9 [K15187]
- Nelf-A (110188180): negative elongation factor A [K15179]
- NELF-B (110184253): negative elongation factor B [K15180]
- TH1 (110181817): negative elongation factor D [K15181]
- Nelf-E (110190027): negative elongation factor E [K15182]
- spt4 (110182501): transcription elongation factor SPT4 [K15171]
- Spt5 (110191470): transcription elongation factor SPT5 [K15172]
- emb (110183850): exportin-1 [K14290]
- Ran (110181593): GTP-binding nuclear protein Ran [K07936]
- 110181760: GTP-binding nuclear protein Ran-like [K07936]
- 110187897: GTP-binding nuclear protein Ran-like [K07936]
- Fur1 (110186787): furin-like protease 1 isoform X1 [K01349; EC 3.4.21.75]
- Hrs (110182340): hepatocyte growth factor-regulated tyrosine kinase substrate isoform X1 [K12182]
- TSG101 (110189951): tumor susceptibility gene 101 protein [K12183]
- Vps20 (110178351): charged multivesicular body protein 6-A [K12195]
- shrb (110188973): LOW QUALITY PROTEIN: charged multivesicular body protein 4c [K12194]
- ALiX (110177362): programmed cell death 6-interacting protein [K12200]
- Vps4 (110184289): vacuolar protein sorting-associated protein 4B [K12196]
